MapMan bin: Protein modification (part 1 of 2)
Species: Miscanthus sinensis
Database: MapMan bin assignment (PLAZA 5.0)
Identifier: 18
Child terms with annotated genes: Protein modification > glycosylation (154); Protein modification > methylation (7); Protein modification > targeting peptide maturation (95); Protein modification > cysteine disulfide formation (32); Protein modification > protein folding (97); Protein modification > acetylation (21); Protein modification > lipidation (68); Protein modification > phosphorylation (2147); Protein modification > ADP-ribosylation (12); Protein modification > tyrosine sulfation (4); Protein modification > S-nitrosylation (6); Protein modification > S-glutathionylation (39); Protein modification > hydroxylation (20)

Protein modification > glycosylation (154):
Misin04G338900, Misin14G061600, Misin13G146400, Misin03G057500, Misin15G185800, Misin05G055500, Misin08G311800, Misin01G043200, Misin12G273600, Misin11G179500, Misin05G128700, Misin05G360900, Misin04G118600, Misin16G224100, Misin11G161700, Misin11G133500, Misin01G433400, Misin18G078600, MisinT512000, Misin19G010800, Misin12G212600, Misin06G108900, Misin01G120100, MisinT034600, Misin03G264200,
Misin06G111500, Misin08G053800, Misin12G073000, Misin16G115200, Misin06G259600, Misin14G024600, Misin04G117900, Misin17G126700, Misin07G446600, Misin13G134100, Misin19G072000, Misin07G184500, Misin02G156400, Misin01G365600, Misin05G026300, Misin04G065100, Misin13G187200, Misin16G208500, Misin18G109400, Misin03G305900, Misin19G062500, Misin05G275300, Misin07G527300, Misin02G028600, Misin02G050500,
Misin03G355600, Misin06G044300, Misin01G025800, Misin07G053200, MisinT492800, Misin19G126600, Misin03G336200, Misin15G079400, Misin01G042900, Misin18G074600, Misin06G379300, Misin06G016000, Misin01G148400, Misin13G088000, Misin06G353900, Misin14G164600, Misin15G156500, Misin04G077600, Misin03G114600, Misin15G119000, Misin01G498500, Misin05G125300, Misin08G037700, Misin08G137200, Misin07G330100,
Misin02G114000, Misin02G162200, Misin02G016700, Misin05G411300, Misin07G143400, Misin02G028300, Misin14G060500, Misin02G108700, Misin18G102200, Misin01G435100, MisinT551800, Misin18G134800, Misin07G181900, Misin07G345200, Misin17G142700, Misin02G434000, Misin07G228300, Misin11G171500, Misin15G063300, Misin04G344000, Misin07G347800, Misin01G074200, MisinT436900, Misin05G332300, MisinT530800,
Misin12G140500, Misin11G252100, Misin01G309900, MisinT002400, Misin05G125400, Misin01G170800, Misin03G316100, Misin01G023800, Misin11G190300, Misin03G086700, Misin02G454800, Misin17G237400, MisinT510200, Misin04G288900, Misin02G444500, Misin14G028100, Misin17G205200, Misin06G330000, Misin12G215300, Misin02G501600, Misin06G363200, Misin19G126200, Misin16G141200, Misin17G237100, MisinT002500,
Misin17G017100, Misin12G168200, MisinT373400, Misin01G163400, Misin19G127000, Misin11G073000, Misin01G456100, Misin04G360100, Misin14G137300, Misin04G280600, Misin07G381700, Misin07G321100, Misin15G014200, Misin19G107100, MisinT002200, Misin05G374900, Misin02G013800, Misin04G123200, Misin18G078700, Misin01G461100, Misin05G376600, Misin12G197200, Misin03G249100, Misin04G385000, Misin02G297200,
Misin18G022800, Misin16G013700, Misin07G274000, Misin06G365800

Protein modification > methylation (7):
Misin07G169800, Misin11G173200, Misin12G226200, Misin13G025600, Misin18G033800, Misin19G008600, Misin19G030800

Protein modification > targeting peptide maturation (95):
Misin01G053900, Misin01G068900, Misin01G093400, Misin01G145500, Misin01G155700, Misin01G160300, Misin01G439500, Misin01G482000, Misin02G038500, Misin02G056100, Misin02G082600, Misin02G116200, Misin02G149100, Misin02G160400, Misin02G429000, Misin02G475200, Misin02G478600, Misin03G207500, Misin03G254500, Misin04G206600, Misin04G275400, Misin05G026700, Misin05G036700, Misin05G075700, Misin05G083700,
Misin05G128300, Misin05G224600, Misin05G230800, Misin05G258600, Misin05G375400, Misin05G379200, Misin05G383600, Misin05G387000, Misin06G070500, Misin06G083500, Misin06G111000, Misin06G203800, Misin06G239900, Misin06G365300, Misin06G387900, Misin06G393700, Misin07G014000, Misin07G097000, Misin07G114800, Misin07G273300, Misin07G273600, Misin07G368800, Misin07G490000, Misin07G502500, Misin07G502600,
Misin07G538100, Misin07G548400, Misin07G554400, Misin08G011500, Misin08G075100, Misin08G109200, Misin08G114800, Misin08G117200, Misin08G280300, Misin08G301100, Misin08G327800, Misin08G334600, Misin09G186000, Misin10G006700, Misin11G091400, Misin11G117500, Misin11G120600, Misin12G009500, Misin12G009700, Misin12G095100, Misin12G124100, Misin12G129200, Misin12G244800, Misin13G164500, Misin14G051500,
Misin14G128500, Misin14G129900, Misin15G072700, Misin16G117700, Misin16G123700, Misin16G205700, Misin17G119800, Misin17G124100, Misin17G208200, Misin18G054200, Misin18G128100, Misin18G197300, Misin18G282700, Misin19G053300, Misin19G190500, Misin19G279200, MisinT001200, MisinT030900, MisinT441400, MisinT525900

Protein modification > cysteine disulfide formation (32):
- Misin01G089700
- Misin01G443800
- Misin01G496100
- Misin02G080200
- Misin02G382500
- Misin02G389700
- Misin02G424100
- Misin02G504500
- Misin03G201700
- Misin03G206500
- Misin04G205400
- Misin04G208200
- Misin05G149600
- Misin06G139000
- Misin07G000300
- Misin07G000700
- Misin07G371000
- Misin08G161000
- Misin09G064200
- Misin10G058400
- Misin11G080900
- Misin11G083400
- Misin11G104500
- Misin11G150000
- Misin12G081900
- Misin12G086600
- Misin12G103300
- Misin12G156200
- Misin16G061500
- Misin16G236400
- Misin17G062500
- Misin19G053100

Protein modification > protein folding (97):
Misin19G021500 Misin12G095300 Misin07G273900 Misin17G165000 Misin08G301400 Misin03G117800 Misin08G149800 Misin07G470000 Misin04G237000 Misin17G001900 Misin13G149700 Misin08G088500 Misin03G366600 Misin07G085100 Misin16G162600 Misin03G266200 Misin19G093300 Misin13G146500 Misin03G218500 Misin18G218100 Misin13G120100 Misin04G146000 Misin19G220000 Misin08G012000 MisinT275300
Misin18G258000 Misin07G255800 Misin07G014400 Misin07G502100 Misin18G094500 Misin05G132800 Misin07G501600 Misin18G258100 Misin02G097900 Misin07G477500 Misin03G045000 Misin01G342300 Misin07G321600 Misin07G019900 Misin04G261800 Misin07G269100 Misin08G305900 Misin19G229200 Misin06G116700 Misin14G023400 Misin08G137800 Misin18G223400 Misin02G334800 Misin02G019700 Misin04G052600
Misin05G330300 Misin15G012500 Misin18G179400 MisinT174000 Misin07G021100 Misin07G347500 Misin13G162800 Misin01G238700 Misin01G233900 Misin01G244000 Misin05G404400 Misin08G054200 MisinT009900 Misin06G174600 Misin13G088600 Misin07G081200 Misin05G177000 Misin19G229300 Misin13G172000 Misin11G011700 Misin12G016900 Misin07G245100 Misin18G015300 Misin09G022000 Misin07G053600
Misin01G033200 Misin04G401900 Misin04G061600 Misin03G053400 Misin04G193300 Misin13G131500 Misin04G130200 Misin03G234400 MisinT444700 Misin19G229100 Misin03G164400 Misin05G374700 Misin02G442800 Misin04G287200 Misin06G366000 Misin08G091200 Misin11G045800 Misin01G110700 Misin03G131600 Misin03G323800 Misin18G257900 Misin12G263000

Protein modification > acetylation (21):
- Misin08G294600
- Misin12G240800
- Misin11G227400
- Misin07G529800
- Misin11G227500
- Misin10G116800
- Misin07G161300
- Misin06G197500
- Misin06G179200
- Misin16G106200
- Misin08G294200
- Misin05G194700
- Misin01G116400
- Misin07G451200
- Misin08G313700
- Misin05G191000
- Misin09G137700
- Misin17G108400
- Misin12G240700
- Misin13G035200
- Misin02G103700

Protein modification > lipidation (68):
Misin01G074800, Misin01G498400, Misin02G501700, Misin03G122600, Misin03G224800, Misin04G102200, Misin04G124900, Misin04G246000, Misin05G028200, Misin05G041100, Misin05G051400, Misin05G073100, Misin05G114100, Misin05G213400, Misin05G260100, Misin05G397600, Misin06G039600, Misin06G077200, Misin06G091100, Misin06G154800, Misin06G225200, Misin06G257500, Misin06G362900, Misin06G407800, Misin06G412400,
Misin07G009400, Misin07G020200, Misin07G065800, Misin07G083600, Misin07G157800, Misin07G194600, Misin07G383700, Misin07G410800, Misin07G446400, Misin07G513100, Misin08G005100, Misin08G065400, Misin08G090600, Misin08G179500, Misin08G205200, Misin08G245200, Misin09G152000, Misin10G128400, Misin11G076600, Misin11G103900, Misin11G114700, Misin11G127900, Misin11G249200, Misin11G249500, Misin12G081200,
Misin12G102000, Misin12G119800, Misin12G276000, Misin12G276300, Misin13G101100, Misin14G049100, Misin14G144700, Misin15G163800, Misin16G074200, Misin17G077300, Misin17G220500, Misin18G205900, Misin19G203400, MisinT000900, MisinT004000, MisinT332200, MisinT424900, MisinT467000

Protein modification > phosphorylation (2147):
Misin01G000100, Misin01G007900, Misin01G009400, Misin01G012000, Misin01G013200, Misin01G018300, Misin01G022600, Misin01G023100, Misin01G025700, Misin01G027200, Misin01G028100, Misin01G029700, Misin01G031400, Misin01G037200, Misin01G041900, Misin01G054100, Misin01G055800, Misin01G056100, Misin01G060700, Misin01G066000, Misin01G066600, Misin01G067600, Misin01G068100, Misin01G068500, Misin01G072400,
Misin01G072500, Misin01G072600, Misin01G073000, Misin01G073200, Misin01G083000, Misin01G084600, Misin01G086700, Misin01G097600, Misin01G098400, Misin01G101500, Misin01G102000, Misin01G103700, Misin01G105600, Misin01G105700, Misin01G107600, Misin01G108100, Misin01G113000, Misin01G113600, Misin01G113800, Misin01G117700, Misin01G122200, Misin01G130100, Misin01G133400, Misin01G133700, Misin01G138800,
Misin01G146700, Misin01G165200, Misin01G174400, Misin01G175600, Misin01G177900, Misin01G179800, Misin01G180400, Misin01G190000, Misin01G202600, Misin01G202800, Misin01G202900, Misin01G206600, Misin01G212800, Misin01G212900, Misin01G213000, Misin01G213600, Misin01G223500, Misin01G228700, Misin01G230000, Misin01G233200, Misin01G233400, Misin01G236600, Misin01G256500, Misin01G257400, Misin01G259400,
Misin01G260400, Misin01G260600, Misin01G264400, Misin01G265800, Misin01G273300, Misin01G276800, Misin01G277900, Misin01G279700, Misin01G280300, Misin01G289100, Misin01G289400, Misin01G289800, Misin01G293000, Misin01G293800, Misin01G294300, Misin01G298500, Misin01G298600, Misin01G303600, Misin01G323400, Misin01G328300, Misin01G331900, Misin01G333500, Misin01G336300, Misin01G342800, Misin01G344100,
Misin01G357100, Misin01G360100, Misin01G363600, Misin01G364200, Misin01G365700, Misin01G371200, Misin01G372100, Misin01G372400, Misin01G382900, Misin01G384500, Misin01G386600, Misin01G389800, Misin01G390800, Misin01G392200, Misin01G394400, Misin01G404200, Misin01G404300, Misin01G408700, Misin01G410700, Misin01G410800, Misin01G417200, Misin01G418800, Misin01G418900, Misin01G422200, Misin01G423700,
Misin01G424500, Misin01G425200, Misin01G428000, Misin01G428700, Misin01G429500, Misin01G443100, Misin01G459000, Misin01G461900, Misin01G466000, Misin01G467400, Misin01G469300, Misin01G475700, Misin01G480600, Misin01G481500, Misin01G490300, Misin01G494500, Misin01G495000, Misin01G495100, Misin01G499100, Misin01G500900, Misin01G501700, Misin01G502900, Misin01G503800, Misin01G508000, Misin01G508800,
Misin01G509900, Misin02G003700, Misin02G009300, Misin02G013500, Misin02G013900, Misin02G015300, Misin02G017300, Misin02G017800, Misin02G021600, Misin02G023400, Misin02G026900, Misin02G037200, Misin02G038300, Misin02G040600, Misin02G040900, Misin02G051200, Misin02G051500, Misin02G051700, Misin02G052500, Misin02G052600, Misin02G056300, Misin02G056500, Misin02G057000, Misin02G057500, Misin02G058500,
Misin02G059700, Misin02G061300, Misin02G064500, Misin02G064700, Misin02G065600, Misin02G066800, Misin02G085300, Misin02G086100, Misin02G088900, Misin02G089200, Misin02G091500, Misin02G093200, Misin02G093400, Misin02G094900, Misin02G095500, Misin02G100400, Misin02G100900, Misin02G101100, Misin02G110700, Misin02G131300, Misin02G131500, Misin02G133400, Misin02G136300, Misin02G136800, Misin02G145500,
Misin02G162800, Misin02G166000, Misin02G176000, Misin02G176600, Misin02G178600, Misin02G190900, Misin02G194400, Misin02G194600, Misin02G200400, Misin02G208300, Misin02G218200, Misin02G220300, Misin02G224200, Misin02G227900, Misin02G228100, Misin02G229100, Misin02G251500, Misin02G253500, Misin02G253800, Misin02G255400, Misin02G260000, Misin02G265300, Misin02G269300, Misin02G269500, Misin02G270400,
Misin02G278500, Misin02G278600, Misin02G278900, Misin02G281600, Misin02G282700, Misin02G284000, Misin02G284800, Misin02G287600, Misin02G288400, Misin02G293900, Misin02G312500, Misin02G317100, Misin02G318400, Misin02G321000, Misin02G324500, Misin02G327400, Misin02G336200, Misin02G340400, Misin02G343400, Misin02G343800, Misin02G344100, Misin02G345200, Misin02G347300, Misin02G361600, Misin02G362400,
Misin02G362700, Misin02G373000, Misin02G377000, Misin02G379000, Misin02G379900, Misin02G381600, Misin02G385400, Misin02G388600, Misin02G390400, Misin02G390700, Misin02G391100, Misin02G391900, Misin02G397800, Misin02G399700, Misin02G404600, Misin02G405700, Misin02G406100, Misin02G410000, Misin02G412000, Misin02G412900, Misin02G413200, Misin02G413800, Misin02G414000, Misin02G419100, Misin02G425000,
Misin02G436100, Misin02G437700, Misin02G438300, Misin02G438900, Misin02G453000, Misin02G455600, Misin02G461400, Misin02G463600, Misin02G469200, Misin02G474600, Misin02G477600, Misin02G480900, Misin02G487100, Misin02G491300, Misin02G492400, Misin02G493100, Misin02G496900, Misin02G498200, Misin02G499200, Misin02G501300, Misin02G503300, Misin02G505100, Misin03G001800, Misin03G007800, Misin03G009300,
Misin03G010500, Misin03G011600, Misin03G014000, Misin03G015600, Misin03G017700, Misin03G020300, Misin03G021200, Misin03G021400, Misin03G021500, Misin03G022000, Misin03G022100, Misin03G022200, Misin03G022700, Misin03G025400, Misin03G026900, Misin03G028400, Misin03G029300, Misin03G031900, Misin03G037500, Misin03G040300, Misin03G042600, Misin03G049400, Misin03G052100, Misin03G056700, Misin03G059400,
Misin03G063700, Misin03G067100, Misin03G070200, Misin03G074000, Misin03G076100, Misin03G076200, Misin03G078500, Misin03G083300, Misin03G085900, Misin03G087400, Misin03G091100, Misin03G092400, Misin03G093300, Misin03G097100, Misin03G099200, Misin03G102900, Misin03G109200, Misin03G112600, Misin03G113600, Misin03G114400, Misin03G116900, Misin03G117100, Misin03G121200, Misin03G121600, Misin03G124700,
Misin03G126300, Misin03G129800, Misin03G131500, Misin03G140600, Misin03G141800, Misin03G141900, Misin03G146000, Misin03G148500, Misin03G149400, Misin03G154800, Misin03G155800, Misin03G159100, Misin03G167800, Misin03G167900, Misin03G170300, Misin03G171000, Misin03G174400, Misin03G175300, Misin03G181900, Misin03G183200, Misin03G187800, Misin03G189800, Misin03G190700, Misin03G194800, Misin03G201200,
Misin03G222000, Misin03G224500, Misin03G230600, Misin03G231400, Misin03G236500, Misin03G238000, Misin03G246900, Misin03G247700, Misin03G248600, Misin03G251500, Misin03G253400, Misin03G257700, Misin03G258400, Misin03G258500, Misin03G261200, Misin03G270200, Misin03G273100, Misin03G273300, Misin03G273400, Misin03G278000, Misin03G278500, Misin03G284700, Misin03G285100, Misin03G285400, Misin03G285700,
Misin03G286100, Misin03G286700, Misin03G287100, Misin03G287200, Misin03G287400, Misin03G287500, Misin03G287600, Misin03G290800, Misin03G290900, Misin03G291000, Misin03G292800, Misin03G296300, Misin03G302100, Misin03G309400, Misin03G315600, Misin03G315700, Misin03G315900, Misin03G316000, Misin03G317900, Misin03G321000, Misin03G322200, Misin03G323300, Misin03G324800, Misin03G327800, Misin03G333700,
Misin03G334700, Misin03G335000, Misin03G337000, Misin03G340700, Misin03G344400, Misin03G346700, Misin03G347700, Misin03G347900, Misin03G354100, Misin03G354400, Misin03G356800, Misin03G362100, Misin03G362700, Misin03G366700, Misin03G367300, Misin03G369800, Misin04G001000, Misin04G009200, Misin04G009400, Misin04G017700, Misin04G018700, Misin04G028100, Misin04G028800, Misin04G032700, Misin04G033300,
Misin04G033500, Misin04G033900, Misin04G034000, Misin04G034300, Misin04G034400, Misin04G034500, Misin04G034900, Misin04G035000, Misin04G035200, Misin04G038600, Misin04G038800, Misin04G040900, Misin04G041400, Misin04G041500, Misin04G042400, Misin04G043200, Misin04G048900, Misin04G050400, Misin04G059700, Misin04G064300, Misin04G072200, Misin04G072300, Misin04G075400, Misin04G082000, Misin04G082800,
Misin04G086700, Misin04G113700, Misin04G115100, Misin04G121300, Misin04G125500, Misin04G127700, Misin04G132300, Misin04G133400, Misin04G134800, Misin04G134900, Misin04G135500, Misin04G138200, Misin04G141800, Misin04G144600, Misin04G146200, Misin04G147600, Misin04G157100, Misin04G162200, Misin04G162500, Misin04G162800, Misin04G164200, Misin04G165100, Misin04G167200, Misin04G173500, Misin04G174800,
Misin04G179500, Misin04G181000, Misin04G188900, Misin04G201600, Misin04G208800, Misin04G213100, Misin04G216000, Misin04G220800, Misin04G222400, Misin04G227500, Misin04G230800, Misin04G245600, Misin04G245900, Misin04G259700, Misin04G264900, Misin04G266100, Misin04G271300, Misin04G271800, Misin04G276500, Misin04G278200, Misin04G281300, Misin04G282100, Misin04G283000, Misin04G291000, Misin04G292600,
Misin04G296100, Misin04G296500, Misin04G297100, Misin04G300400, Misin04G308100, Misin04G309100, Misin04G309900, Misin04G310000, Misin04G310200, Misin04G310600, Misin04G311100, Misin04G311200, Misin04G312200, Misin04G312300, Misin04G316600, Misin04G316700, Misin04G316800, Misin04G318500, Misin04G321200, Misin04G325400, Misin04G325800, Misin04G327200, Misin04G329400, Misin04G344100, Misin04G344200,
Misin04G344600, Misin04G344700, Misin04G348400, Misin04G349800, Misin04G356500, Misin04G357700, Misin04G358400, Misin04G365200, Misin04G368300, Misin04G369600, Misin04G374200, Misin04G387600, Misin04G387900, Misin04G388400, Misin04G393700, Misin04G394500, Misin04G396100, Misin04G396300, Misin04G400600, Misin04G402000, Misin04G402400, Misin04G402800, Misin04G405400, Misin04G407000, Misin05G004100,
Misin05G009700, Misin05G014400, Misin05G027300, Misin05G027400, Misin05G027600, Misin05G029600, Misin05G029800, Misin05G031500, Misin05G034200, Misin05G036500, Misin05G038900, Misin05G046700, Misin05G046900, Misin05G057500, Misin05G061400, Misin05G080200, Misin05G080800, Misin05G092400, Misin05G093200, Misin05G097200, Misin05G099600, Misin05G113400, Misin05G116000, Misin05G135300, Misin05G136500,
Misin05G136700, Misin05G137700, Misin05G138100, Misin05G138200, Misin05G144300, Misin05G145500, Misin05G145700, Misin05G148800, Misin05G150600, Misin05G151100, Misin05G153900, Misin05G163900, Misin05G169400, Misin05G169500, Misin05G171000, Misin05G176900, Misin05G177500, Misin05G178900, Misin05G179800, Misin05G181100, Misin05G181400, Misin05G184200, Misin05G187800, Misin05G189600, Misin05G191800,
Misin05G195700, Misin05G201300, Misin05G202000, Misin05G205600, Misin05G207900, Misin05G209800, Misin05G215300, Misin05G218800, Misin05G219100, Misin05G221200, Misin05G221300, Misin05G223800, Misin05G223900, Misin05G224400, Misin05G230100, Misin05G236600, Misin05G237600, Misin05G238700, Misin05G244200, Misin05G248700, Misin05G252400, Misin05G255400, Misin05G259900, Misin05G265500, Misin05G267300,
Misin05G270300, Misin05G271200, Misin05G271600, Misin05G272200, Misin05G273600, Misin05G277100, Misin05G279300, Misin05G287100, Misin05G291700, Misin05G292900, Misin05G295100, Misin05G295400, Misin05G297400, Misin05G310500, Misin05G312100, Misin05G316000, Misin05G316400, Misin05G318000, Misin05G318200, Misin05G320300, Misin05G320500, Misin05G320700, Misin05G326500, Misin05G332400, Misin05G335700,
Misin05G340800, Misin05G344200, Misin05G348100, Misin05G350500, Misin05G354300, Misin05G356200, Misin05G360100, Misin05G361900, Misin05G366500, Misin05G369200, Misin05G369800, Misin05G371300, Misin05G388200, Misin05G394700, Misin05G399800, Misin05G400100, Misin05G403100, Misin05G407000, Misin05G410900, Misin05G411100, Misin06G002700, Misin06G006600, Misin06G009400, Misin06G011500, Misin06G011700,
Misin06G014400, Misin06G014700, Misin06G014900, Misin06G015200, Misin06G027700, Misin06G034400, Misin06G038400, Misin06G044400, Misin06G049100, Misin06G053300, Misin06G054200, Misin06G056300, Misin06G073800, Misin06G087300, Misin06G088300, Misin06G088900, Misin06G098900, Misin06G099000, Misin06G119200, Misin06G119500, Misin06G120800, Misin06G121200, Misin06G131900, Misin06G132700, Misin06G132800,
Misin06G136500, Misin06G137600, Misin06G140800, Misin06G141400, Misin06G142000, Misin06G147500, Misin06G149600, Misin06G152300, Misin06G152600, Misin06G156500, Misin06G156700, Misin06G158000, Misin06G162400, Misin06G162500, Misin06G171400, Misin06G173100, Misin06G174200, Misin06G175300, Misin06G178300, Misin06G180100, Misin06G180600, Misin06G185000, Misin06G190400, Misin06G193100, Misin06G195400,
Misin06G196100, Misin06G198800, Misin06G208000, Misin06G208200, Misin06G208900, Misin06G209700, Misin06G210200, Misin06G210300, Misin06G213000, Misin06G214600, Misin06G217800, Misin06G218300, Misin06G220500, Misin06G220800, Misin06G221100, Misin06G221200, Misin06G223500, Misin06G223600, Misin06G225400, Misin06G226200, Misin06G227800, Misin06G229300, Misin06G229900, Misin06G234200, Misin06G241300,
Misin06G242200, Misin06G243100, Misin06G252000, Misin06G252200, Misin06G253700, Misin06G254900, Misin06G261300, Misin06G261700, Misin06G263400, Misin06G269000, Misin06G270500, Misin06G278500, Misin06G279300, Misin06G279400, Misin06G279600, Misin06G291200, Misin06G296300, Misin06G302200, Misin06G303400, Misin06G303600, Misin06G305300, Misin06G305400, Misin06G306900, Misin06G312100, Misin06G312300,
Misin06G312500, Misin06G316400, Misin06G321000, Misin06G323700, Misin06G330100, Misin06G338800, Misin06G340700, Misin06G342200, Misin06G343000, Misin06G344800, Misin06G351900, Misin06G352400, Misin06G353700, Misin06G355000, Misin06G359200, Misin06G361300, Misin06G370600, Misin06G374100, Misin06G379000, Misin06G382400, Misin06G391000, Misin06G392400, Misin06G403400, Misin06G404500, Misin06G409400,
Misin06G409700, Misin07G007000, Misin07G009100, Misin07G009800, Misin07G012900, Misin07G015300, Misin07G017900, Misin07G018500, Misin07G030200, Misin07G031800, Misin07G031900, Misin07G032800, Misin07G039300, Misin07G040200, Misin07G041300, Misin07G041400, Misin07G042600, Misin07G042700, Misin07G043300, Misin07G045400, Misin07G046600, Misin07G048300, Misin07G057000, Misin07G061600, Misin07G062500,
Misin07G064800, Misin07G067200, Misin07G072100, Misin07G073000, Misin07G075500, Misin07G075800, Misin07G075900, Misin07G088000, Misin07G090900, Misin07G091000, Misin07G094600, Misin07G096200, Misin07G096300, Misin07G098900, Misin07G099900, Misin07G103200, Misin07G103300, Misin07G105500, Misin07G109200, Misin07G110300, Misin07G115500, Misin07G118900, Misin07G119600, Misin07G120000, Misin07G127600
